Thyroid hormone biosynthesis in Rhipidura dahli

Class: Hormone biosynthesis. Proteins placed by automatic annotation (unreviewed entries).

Member: NAD(P)H oxidase (H2O2-forming) (EC 1.6.3.1). Genes: Duox2 (RHIDAH_R09203, A0A7K9W434)
  NADH + O2 + H(+) = H2O2 + NAD(+) [RHEA:11264]
  NADPH + O2 + H(+) = H2O2 + NADP(+) [RHEA:11260]
